Tricarboxylic acid cycle in Actinoplanes teichomyceticus

Class: Carbohydrate metabolism. Proteins placed by automatic annotation (unreviewed entries).

Sub-pathway: (S)-malate from fumarate
Step 1 of 1: fumarate hydratase (EC 4.2.1.2). Genes: fumC (FHX34_1011062, A0A561WQF0)
  (S)-malate = fumarate + H2O [RHEA:12460]

Sub-pathway: isocitrate from oxaloacetate
Step 1 of 2: citrate synthase (unknown stereospecificity) (EC 2.3.3.16); citrate (Si)-synthase (EC 2.3.3.1). Genes: FHX34_103141 (A0A561W9R7)
  oxaloacetate + acetyl-CoA + H2O = citrate + CoA + H(+) [RHEA:16845]
Step 2 of 2: aconitate hydratase (EC 4.2.1.3). Genes: FHX34_102569 (A0A561WJG3)
  citrate = D-threo-isocitrate [RHEA:10336]

Sub-pathway: succinyl-CoA from 2-oxoglutarate (dehydrogenase route)
Step 1 of 1: dihydrolipoyllysine-residue succinyltransferase (EC 2.3.1.61); oxoglutarate dehydrogenase (succinyl-transferring) (EC 1.2.4.2). Genes: FHX34_101595 (A0A561WP46)
  N(6)-[(R)-dihydrolipoyl]-L-lysyl-[protein] + succinyl-CoA = N(6)-[(R)-S(8)-succinyldihydrolipoyl]-L-lysyl-[protein] + CoA [RHEA:15213]
  N(6)-[(R)-lipoyl]-L-lysyl-[protein] + 2-oxoglutarate + H(+) = N(6)-[(R)-S(8)-succinyldihydrolipoyl]-L-lysyl-[protein] + CO2 [RHEA:12188]

Sub-pathway: succinate from succinyl-CoA (ligase route)
Step 1 of 1: succinate--CoA ligase (ADP-forming) (EC 6.2.1.5); succinate--CoA ligase (GDP-forming) (EC 6.2.1.4). Genes: sucC (FHX34_10486, A0A561VQA6), sucD (FHX34_10485, A0A561VQC1)
  succinate + ATP + CoA = succinyl-CoA + ADP + phosphate [RHEA:17661]
  GTP + succinate + CoA = succinyl-CoA + GDP + phosphate [RHEA:22120]

Not placed at a step:
Other members. Genes: FHX34_1021209 (A0A561WLB2), FHX34_1021210 (A0A561WLD4), FHX34_1011795 (A0A561WSG1)
